# Cell cycle organisation > DNA replication > elongation > DNA polymerase epsilon complex > catalytic component POL2/POLE1

Organism: Eragrostis curvula
Source: MapMan bin assignment (PLAZA 5.0)

Genes assigned to this bin (1):
- EJB05_45789

Identifier: 13.2.3.3.1
Parent bin: Cell cycle organisation > DNA replication > elongation > DNA polymerase epsilon complex
